Proline metabolism in Arabidopsis lyrata

Organism: Arabidopsis lyrata. PlantSEED functional roles with their genes and reactions; genes were assigned by protein similarity to curated Arabidopsis enzymes.

Arginase (EC 3.5.3.1)
  genes: 489781, 489723, 882902
  H2O + L-Arginine => Ornithine + Urea
Ornithine aminotransferase (EC 2.6.1.13)
  genes: 494356
  2-Oxoglutarate + Ornithine <=> L-Glutamate + L-Glutamate5-semialdehyde
Glutamate 5-kinase (EC 2.7.2.11)
  genes: 485989, 483012, 920957
  ATP + NADPH + L-Glutamate + H+ <=> NADP + ADP + Phosphate + L-Glutamate5-semialdehyde
Pyrroline-5-carboxylate reductase (EC 1.5.1.2)
  genes: 861874
  NADPH + 2 H+ + 1-Pyrroline-5-carboxylate => NADP + L-Proline

Class: Amino acids

MetaCyc pathways covered: L-arginine degradation VI (arginase 2 pathway); L-proline biosynthesis I; L-proline biosynthesis III